Cell cycle organisation > DNA replication > maturation > ribonuclease H2 complex > subunit C
Populus trichocarpa, MapMan bin assignment (PLAZA 5.0)

Identifier: 13.2.4.1.3
Parent bin: Cell cycle organisation > DNA replication > maturation > ribonuclease H2 complex

Genes assigned to this bin (3):
- LOC18103901 (uncharacterized protein C12B10.15c)
- Potri.012G120220
- Potri.015G119201
